Taurine and hypotaurine metabolism - Enterococcus innesii
KEGG pathway eie00430
Organism: Enterococcus innesii (Prokaryotes > Bacteria > Bacilli > Enterococcus)
Genes are placed on KEGG's reference pathway by orthology. The organism may not use every step.
Class: Metabolism > Metabolism of other amino acids

[Phosphate acetyltransferase-acetate kinase pathway, acetyl-CoA => acetate (module M00579, complete in this genome)]
1. Acetyl-CoA <=> Acetyl phosphate. Acetyl-CoA + Orthophosphate <=> CoA + Acetyl phosphate (R00230, EC 2.3.1.8). Catalysed by phosphate acetyltransferase: pta (ENLAB_10270).
2. Acetyl phosphate <=> Acetate. ATP + Acetate <=> ADP + Acetyl phosphate (R00315, EC 2.7.2.1). Catalysed by acetate kinase: ackA (ENLAB_14100).

[Further reactions]
  L-Cysteate => Taurine. L-Cysteate <=> Taurine + CO2 (R01682, EC 4.1.1.15). Catalysed by glutamate decarboxylase: gadB (ENLAB_16010).
  L-Alanine <=> Pyruvate. L-Alanine + NAD+ + H2O <=> Pyruvate + Ammonia + NADH + H+ (R00396, EC 1.4.1.1). Catalysed by alanine dehydrogenase: ald (ENLAB_09830).
  3-Sulfino-L-alanine => Hypotaurine. 3-Sulfino-L-alanine <=> Hypotaurine + CO2 (R02466, EC 4.1.1.15). Catalysed by glutamate decarboxylase: gadB.

[Modules complete in this genome]
  Phosphate acetyltransferase-acetate kinase pathway, acetyl-CoA => acetate (M00579)
